Phosphatidylethanolamine biosynthesis in Burkholderia gladioli BSR3

Class: Phospholipid metabolism. Proteins placed by automatic annotation (unreviewed entries).

Sub-pathway: phosphatidylethanolamine from CDP-diacylglycerol
Step 2 of 2: phosphatidylserine decarboxylase (EC 4.1.1.65). Genes: psd (bgla_1g29410, F2LDZ9)
  a 1,2-diacyl-sn-glycero-3-phospho-L-serine + H(+) = a 1,2-diacyl-sn-glycero-3-phosphoethanolamine + CO2 [RHEA:20828]
